Amino acid metabolism > biosynthesis > aspartate family > aspartate-derived amino acids > isoleucine > threonine reactive imine intermediate deaminase (RidA)
Triticum turgidum, MapMan bin assignment (PLAZA 5.0)

Identifier: 4.1.2.2.8.1
Parent bin: Amino acid metabolism > biosynthesis > aspartate family > aspartate-derived amino acids > isoleucine

Genes assigned to this bin (2):
- TRITD2Av1G089240
- TRITD2Bv1G093630
